Target: Tcf15
Organism: Mus musculus (translated from human by orthology)
Evidence: text mining, prediction, high-throughput screens or automatic expansion of pathway diagrams; not curated as such by hand
Identifier: Q60756
Protein name: Transcription factor 15

Text-mined or predicted regulation:
- Snai2 (Zinc finger protein SNAI2) represses transcription of Tcf15 [GEREDB; PMID 16516838]
- Transcription factors without a cited paper, each regulates transcription of Tcf15: Ctcf, E2f4, Fos, Foxa1, Gata2, Sox2, Tfap2c [PAZAR, DoRothEA confidence D]